Organism: Winogradskyella epiphytica. Proteins placed by automatic annotation (unreviewed entries).

Sub-pathway: UMP from uridine
Step 1 of 1: uridine/cytidine kinase (EC 2.7.1.48). Genes: DFQ11_102661 (A0A2V4WXU4)
  uridine + ATP = UMP + ADP + H(+) [RHEA:16825]
  cytidine + ATP = CMP + ADP + H(+) [RHEA:24674]

Pathway: UMP biosynthesis via salvage pathway (pyrimidine metabolism) in Winogradskyella epiphytica.
